Citric Acid Cycle in Thermus brockianus GE 1
Subsystem of EMBL GEMs Thermus brockianus GE 1, a genome-scale metabolic model of Thermus brockianus GE 1. It holds 12 reactions and 18 genes.
The model file names no subsystems; reactions are grouped by the subsystem or pathway that their identifiers have in BiGG, VMH, KEGG or MetaCyc, so a group may be only a fragment of its pathway.

1. Oxoglutarate dehydrogenase (dihydrolipoamide S-succinyltransferase) (AKGDb), EC 2.3.1.61
   CoA + S Succinyldihydrolipoamide => Succinyl-CoA + Dihydrolipoamide  (cytosol)
   Genes: WP_071676782.1

2. Fumarate reductase (FRD2)
   Fumarate + Menaquinol 8 => Menaquinone 8 + Succinate  (cytosol)
   Genes: (WP_071677222.1 and WP_071677528.1 and WP_071677529.1 and WP_071677530.1) or (WP_071677528.1 and WP_071677529.1 and WP_071677530.1 and WP_071677531.1)

3. Fumarate reductase (FRD3), EC 1.3.99.1
   2-Demethylmenaquinol 8 + Fumarate => 2-Demethylmenaquinone 8 + Succinate  (cytosol)
   Genes: (WP_071677222.1 and WP_071677528.1 and WP_071677529.1 and WP_071677530.1) or (WP_071677528.1 and WP_071677529.1 and WP_071677530.1 and WP_071677531.1)

4. Fumarase (FUM), EC 4.2.1.2
   Fumarate + H2O <=> L-Malate  (cytosol)
   Genes: WP_071677671.1

5. Malate dehydrogenase (MDH), EC 1.1.1.37
   L-Malate + NAD+ <=> H+ + NADH + Oxaloacetate  (cytosol)
   Genes: WP_071677461.1 or WP_071678096.1

6. Citrate synthase (CS), EC 2.3.3.3
   Acetyl-CoA + H2O + Oxaloacetate => Citrate + CoA + H+  (cytosol)
   Genes: WP_071676602.1

7. Aconitase (ACONT), EC 4.2.1.3
   Citrate <=> Isocitrate  (cytosol)
   Genes: WP_071676377.1 or (WP_071676810.1 and WP_071676811.1)

8. Aconitase (half-reaction B, Isocitrate hydro-lyase) (ACONTb), EC 4.2.1.3
   Cis-Aconitate + H2O <=> Isocitrate  (cytosol)
   Genes: WP_071676377.1

9. Isocitrate dehydrogenase (NADP) (ICDHyr), EC 1.1.1.42
   Isocitrate + NADP+ <=> 2-Oxoglutarate + CO2 + NADPH  (cytosol)
   Genes: WP_071676528.1

10. 2-Oxogluterate dehydrogenase (AKGDH), EC 2.3.1.61
   2-Oxoglutarate + CoA + NAD+ => CO2 + NADH + Succinyl-CoA  (cytosol)
   Genes: (WP_071676782.1 and WP_071677139.1 and WP_071677141.1) or (WP_071676848.1 and WP_071677139.1 and WP_071677140.1) or (WP_071677139.1 and WP_071677140.1 and WP_071677141.1)

11. Aconitase (half-reaction A, Citrate hydro-lyase) (ACONTa), EC 4.2.1.3
   Citrate <=> Cis-Aconitate + H2O  (cytosol)
   Genes: WP_071676377.1

12. Succinate dehydrogenase (SUCD1), EC 1.3.5.1
   FADH2 + Fumarate => FAD + Succinate  (cytosol)
   Genes: (WP_071677222.1 and WP_071677528.1 and WP_071677529.1 and WP_071677530.1) or (WP_071677528.1 and WP_071677529.1 and WP_071677530.1 and WP_071677531.1)

Genes: WP_071676377.1, WP_071676810.1, WP_071676811.1, WP_071676782.1, WP_071677139.1, WP_071677141.1, WP_071676848.1, WP_071677140.1, WP_071676602.1, WP_071677222.1, WP_071677528.1, WP_071677529.1, WP_071677530.1, WP_071677531.1, WP_071677671.1, WP_071676528.1, WP_071677461.1, WP_071678096.1